Organism: Methanothermococcus okinawensis IH1. Proteins placed by automatic annotation (unreviewed entries).

Sub-pathway: 7,8-diaminononanoate from 8-amino-7-oxononanoate (SAM route)
Step 1 of 1: adenosylmethionine--8-amino-7-oxononanoate transaminase (EC 2.6.1.62). Genes: bioA (Metok_1337, F8AJV1)
  (8S)-8-amino-7-oxononanoate + S-adenosyl-L-methionine = S-adenosyl-4-methylsulfanyl-2-oxobutanoate + (7R,8S)-7,8-diammoniononanoate [RHEA:16861]

Sub-pathway: biotin from 7,8-diaminononanoate
Step 1 of 2: dethiobiotin synthase (EC 6.3.3.3). Genes: bioD (Metok_1170, F8ANZ5)
  (7R,8S)-7,8-diammoniononanoate + CO2 + ATP = (4R,5S)-dethiobiotin + ADP + phosphate + 3 H(+) [RHEA:15805]
Step 2 of 2: biotin synthase (EC 2.8.1.6). Genes: bioB (Metok_0266, F8ANR0)
  (4R,5S)-dethiobiotin + (sulfur carrier)-SH + 2 reduced [2Fe-2S]-[ferredoxin] + 2 S-adenosyl-L-methionine = (sulfur carrier)-H + biotin + 2 5'-deoxyadenosine + 2 L-methionine + 2 oxidized [2Fe-2S]-[ferredoxin] [RHEA:22060]

Not placed at a step:
Member: 8-amino-7-oxononanoate synthase (EC 2.3.1.47). Genes: Metok_1552 (F8AKI7)
  6-carboxyhexanoyl-[ACP] + L-alanine + H(+) = (8S)-8-amino-7-oxononanoate + holo-[ACP] + CO2 [RHEA:42288]

Pathway: biotin biosynthesis (cofactor biosynthesis) in Methanothermococcus okinawensis IH1.
